Pathway: Naphthalene degradation - Pseudoduganella plicata
KEGG pathway mpli00626
Organism: Pseudoduganella plicata (Prokaryotes > Bacteria > Betaproteobacteria > Pseudoduganella)
The steps and any description are KEGG's general ones. This genome's genes are matched to them by orthology.
Class: Metabolism > Xenobiotics biodegradation and metabolism

Reactions
* 1-Hydroxymethylnaphthalene => 1-Naphthaldehyde. 1-Hydroxymethylnaphthalene + NAD+ <=> 1-Naphthaldehyde + NADH + H+ (R06917, EC 1.1.1.1). Catalysed by S-(hydroxymethyl)glutathione dehydrogenase / alcohol dehydrogenase: E1742_20485, E1742_23855.
* (2-Naphthyl)methanol => 2-Naphthaldehyde. (2-Naphthyl)methanol + NAD+ <=> 2-Naphthaldehyde + NADH + H+ (R06927, EC 1.1.1.1). Catalysed by S-(hydroxymethyl)glutathione dehydrogenase / alcohol dehydrogenase: E1742_20485, E1742_23855.
